very long chain fatty acid biosynthesis II

Organism: Volvox carteri
Source: VcarteriCyc enzyme list, placed on PMN pathways by enzyme name (computationally predicted pathway/genome database)

Reaction steps:
1. stearoyl-CoA + malonyl-CoA + H+ => 3-oxoicosanoyl-CoA + CO2 + coenzyme A (EC 2.3.1.199; RXN-13294)
   no enzyme is linked to this step in the database
2. 3-oxoicosanoyl-CoA + NADPH + H+ => (3R)-3-hydroxy-arachidoyl-CoA + NADP+ (EC 1.1.1.330; RXN-13298)
   no enzyme is linked to this step in the database
3. (3R)-3-hydroxy-arachidoyl-CoA => trans-arachido-2-enoyl-CoA + H2O (EC 4.2.1.134; RXN-13302)
   enzyme: 3-hydroxy-arachidoyl-CoA dehydratase, encoded by Vocar.0040s0097
4. trans-arachido-2-enoyl-CoA + NADPH + H+ => arachidoyl-CoA + NADP+ (EC 1.3.1.93; RXN-13306)
   no enzyme is linked to this step in the database
5. arachidoyl-CoA + malonyl-CoA + H+ => 3-oxo-behenoyl-CoA + CO2 + coenzyme A (EC 2.3.1.199; RXN-13295)
   no enzyme is linked to this step in the database
6. 3-oxo-behenoyl-CoA + NADPH + H+ => (3R)-3-hydroxy-behenoyl-CoA + NADP+ (EC 1.1.1.330; RXN-13299)
   no enzyme is linked to this step in the database
7. (3R)-3-hydroxy-behenoyl-CoA => trans-docos-2-enoyl-CoA + H2O (EC 4.2.1.134; RXN-13303)
   enzyme: 3-hydroxy-behenoyl-CoA dehydratase, encoded by Vocar.0040s0097
8. trans-docos-2-enoyl-CoA + NADPH + H+ => docosanoyl-CoA + NADP+ (EC 1.3.1.93; RXN-13307)
   no enzyme is linked to this step in the database
9. docosanoyl-CoA + malonyl-CoA + H+ => 3-oxo-lignoceroyl-CoA + CO2 + coenzyme A (EC 2.3.1.199; RXN-13297)
   no enzyme is linked to this step in the database
10. 3-oxo-lignoceroyl-CoA + NADPH + H+ => (3R)-3-hydroxy-lignoceroyl-CoA + NADP+ (EC 1.1.1.330; RXN-13300)
   no enzyme is linked to this step in the database
11. (3R)-3-hydroxy-lignoceroyl-CoA => trans-lignocer-2-enoyl-CoA + H2O (EC 4.2.1.134; RXN-13304)
   enzyme: 3-hydroxy-lignoceroyl-CoA dehydratase, encoded by Vocar.0040s0097
12. trans-lignocer-2-enoyl-CoA + NADPH + H+ => lignoceroyl-CoA + NADP+ (EC 1.3.1.93; RXN-13308)
   no enzyme is linked to this step in the database
13. lignoceroyl-CoA + malonyl-CoA + H+ => 3-oxo-cerotoyl-CoA + CO2 + coenzyme A (EC 2.3.1.199; RXN-13296)
   no enzyme is linked to this step in the database
14. 3-oxo-cerotoyl-CoA + NADPH + H+ => (3R)-3-hydroxy-cerotoyl-CoA + NADP+ (EC 1.1.1.330; RXN-13301)
   no enzyme is linked to this step in the database
15. (3R)-3-hydroxy-cerotoyl-CoA => trans-cerot-2-enoyl-CoA + H2O (EC 4.2.1.134; RXN-13305)
   enzyme: 3-hydroxy-cerotoyl-CoA dehydratase, encoded by Vocar.0040s0097
16. trans-cerot-2-enoyl-CoA + NADPH + H+ => cerotoyl-CoA + NADP+ (EC 1.3.1.93; RXN-13309)
   no enzyme is linked to this step in the database

Genes (1): Vocar.0040s0097

Identifier: PWY-7036
Synonyms: cerotate biosynthesis; hexacosanoate biosynthesis
Pathway class: Fatty Acid Biosynthesis
Linked pathways: stearoyl-CoA -> stearate biosynthesis; cerotoyl-CoA -> sphingolipid biosynthesis (yeast)
Evidence in the reference record: computational

Summary (from the reference record of this pathway):
General Background Fatty acids are carboxylic acids with a long unbranched aliphatic tail. Even though fatty acids derived from natural fats and oils are usually at least 8 carbon atoms long, carboxylic acids as short as n-butanoate (4 carbon atoms) are considered to be fatty acids. Fatty acids are often classified into four groups by their lengths: Short-chain fatty acids (SCFA) are fatty acids with aliphatic tails of fewer than six carbons. Medium-chain fatty acids (MCFA) are fatty acids with aliphatic tails of 6-12 carbons. Long-chain fatty acids (LCFA) are fatty acids with aliphatic tails of 13-21 carbons. Very-long-chain fatty acids (VLCFA) are fatty acids with aliphatic tails of 22 carbons or longer. Very-long-chain fatty acids are components of eukaryotic cells and are involved in many different physiological functions in different organisms. They are abundant in some tissues, for example as constituents of myelin in the brain or of storage triacylglycerols in plant seeds, and are components of plant cuticular waxes [PMID 14581464] (see cuticular wax biosynthesis), of sphingolipids [PMID 16730802], and of the lipid barrier of the skin. They are also involved in the pathways for protein trafficking and for the synthesis of the glycosylphostphatidylinositol (GPI) lipid anchor [PMID 16980694]. About This Pathway VLCFAs are synthesized in eukaryotes in the endoplasmic reticulum (ER) by a membrane-bound enzyme complex known as the elongase [PMID 10907783]. This complex catalyzes the sequential additions of C2 moieties from malonyl-CoA to preformed C18 acyl groups derived from the de novo fatty acid biosynthesis pathway. Each elongation cycle is composed of 4 reactions: condensation of a long-chain acyl-CoA and malonyl-CoA to form a 3-oxoacyl-CoA, reduction to a 3-hydroxyacyl-CoA, dehydration to a trans-2-enoyl-CoA, and a final reduction to yield a chain-elongated fatty acyl-CoA [PMID 16950653, 16564093]. While the reactions catalyzed by the elongase are similar to those of de novo fatty acid biosynthesis (see palmitate biosynthesis I (animals) and palmitate biosynthesis II (bacteria and plants)), there are several differences between the elongase complex and the fatty acid synthase (FAS) complex. In animals and yeast all of the functions of FAS are present in either one (mammals) or two (yeast) large multidomain subunits (see human fatty acid synthase and yeast fatty acid synthase). The elongase, on the other hand, is composed of four enzymes that catalyze independent reactions, similarly to the bacterial/plants FAS systems. In addition, the elongase always utilizes malonyl-CoA as the C2 donor unit, while FAS uses either malonyl-CoA (in yeast and animals) or amlonyl-[acp] in bacteria and plants. The elongase accepts long-chain fatty acids [usually palmitate(C16) or stearate (C18)] made by the cytosolic fatty acid synthase complex, and produces arachidate (C20), behenate (C22), lignocerate (C24), cerotate (26) or even longer acids. The four enzymes that form the elongase complex are very-long-chain 3-oxoacyl-CoA synthase or condensing enzyme [PMID 11341960], very-long-chain 3-oxoacyl-CoA reductase, very-long-chain 3-hydroxyacyl-CoA dehydratase and very-long-chain enoyl-CoA reductase. While only one enzyme catalyzes each of the last three reactions of the cycle (respectively), the first step (the condensation of the 2 carbons from malonyl-CoA to the nascent acyl-CoA) is catalyzed by several different enzymes, each of which has a different preference for its substrates (for example, in yeast both the ELO2 and ELO3 genes encode condensing enzymes that participate in the elongase complex). These enzymes, which are also the rate-limiting step in the cycle, thus determine the length of the final acyl-CoA produced by the complex they participate in [PMID 11113186].
